Chlorophyll cycle

Organism: Dioscorea rotundata
Source: Plant Reactome R-DRO-1119320; GO: chlorophyll cycle (GO:0033354)

Inferred computationally, by protein orthology, from the curated rice pathway; names of forms and residue numbers follow that pathway's proteins.

Part of: Cofactor biosyntheses

Steps:

Step 1. chlorophyll a+diphosphate->chlorophyllide a+phytyl-PP
chlorophyll a + PPi → chlorophyllide a + phytyl-PP
Location: plastid stroma
Where:
  phytyl-PP = (E)-3,7,11,15-tetramethylhexadec-2-en-1-yl diphosphate